L-histidine degradation into L-glutamate in Xanthomonas cerealis pv. cerealis

Class: Amino-acid degradation. Proteins placed by automatic annotation (unreviewed entries).

Sub-pathway: N-formimidoyl-L-glutamate from L-histidine
Step 1 of 3: histidine ammonia-lyase (EC 4.3.1.3). Genes: hutH (E4A48_06060, A0A514EBB6)
  L-histidine = trans-urocanate + NH4(+) [RHEA:21232]
Step 2 of 3: urocanate hydratase (EC 4.2.1.49). Genes: hutU (E4A48_06050, A0A514EBB3)
  4-imidazolone-5-propanoate = trans-urocanate + H2O [RHEA:13101]
Step 3 of 3: imidazolonepropionase (EC 3.5.2.7). Genes: hutI (E4A48_06065, A0A514EIC9)
  4-imidazolone-5-propanoate + H2O = N-formimidoyl-L-glutamate [RHEA:23660]
